Ethanolamine degradation in Rhodoferax antarcticus ANT.BR

Class: Amine and polyamine degradation. Proteins placed by automatic annotation (unreviewed entries).

Member: ethanolamine ammonia-lyase (EC 4.3.1.7). Genes: eutC (BLL52_3061, A0A1Q8YCA2), eutB (BLL52_3060, A0A1Q8YCD9), eutB (BLL52_0945, A0A1Q8YIH2), eutC (BLL52_0946, A0A1Q8YIV0)
  ethanolamine = acetaldehyde + NH4(+) [RHEA:15313]
